Acetoin degradation in Phocicoccus pinnipedialis

Class: Ketone degradation. Proteins placed by automatic annotation (unreviewed entries).

Other members. Genes: acuC (JEOPIN946_00899, A0A6V7RDJ6)
